Myo-inositol biosynthesis

Organism: Populus trichocarpa
Source: Plant Reactome R-PTI-1119378; GO: inositol biosynthetic process (GO:0006021)

Inferred computationally, by protein orthology, from the curated rice pathway; names of forms and residue numbers follow that pathway's proteins.

Part of: Secondary metabolism

Steps:

1. Conversion of Glu-6P into Inositol-3P
Reaction: Glc6P → I3P
Takes place in: cytosol
Enzyme or catalyst: Homologues of MIPS1, inositol-3-phosphate synthase activity (EC 5.5.1.4)
Where:
  Glc6P = D-glucopyranose 6-phosphate
  I3P = 1D-myo-inositol 3-phosphate
  Homologues of MIPS1 = any of LOC7456922, LOC7477098

Genes (2): LOC7456922, LOC7477098